Nutrient uptake > sulfur assimilation > sulfate assimilation > adenosine phosphosulfate kinase (APK)
Lotus japonicus, MapMan bin assignment (MapMan store resource 543)

Identifier: 25.2.1.2
Parent bin: Nutrient uptake > sulfur assimilation > sulfate assimilation

Genes assigned to this bin (3):
- lotjagi4g1v0095300
- lotjagi2g1v0409600
- lotjagi1g1v0643100
